Organism: Massilia atriviolacea. Proteins placed by automatic annotation (unreviewed entries).

Sub-pathway: CoA from (R)-pantothenate
Step 1 of 5: pantothenate kinase (EC 2.7.1.33). Genes: coaX (EJB06_12315, A0A430HLQ1)
  (R)-pantothenate + ATP = (R)-4'-phosphopantothenate + ADP + H(+) [RHEA:16373]
Step 3 of 5: phosphopantothenoylcysteine decarboxylase (EC 4.1.1.36); phosphopantothenate--cysteine ligase (CTP) (EC 6.3.2.5). Genes: coaBC (EJB06_18045, A0A430HJS7)
  N-[(R)-4-phosphopantothenoyl]-L-cysteine + H(+) = (R)-4'-phosphopantetheine + CO2 [RHEA:16793]
  (R)-4'-phosphopantothenate + L-cysteine + CTP = N-[(R)-4-phosphopantothenoyl]-L-cysteine + CMP + diphosphate + H(+) [RHEA:19397]
Step 4 of 5: pantetheine-phosphate adenylyltransferase (EC 2.7.7.3). Genes: coaD (EJB06_12435, A0A430HLV2), coaD (EJB06_08045, A0A430HNL8)
  (R)-4'-phosphopantetheine + ATP + H(+) = 3'-dephospho-CoA + diphosphate [RHEA:19801]
Step 5 of 5: dephospho-CoA kinase (EC 2.7.1.24). Genes: coaE (EJB06_12440, A0A430HLS7), coaE (EJB06_13470, A0A430HM75)
  3'-dephospho-CoA + ATP = ADP + CoA + H(+) [RHEA:18245]

Pathway: coenzyme A biosynthesis (cofactor biosynthesis) in Massilia atriviolacea.
